A KEGG organism pathway
Organism: Pseudomonas salmasensis (Prokaryotes > Bacteria > other Gammaproteobacteria > Pseudomonas)
Projected from a reference pathway through KEGG orthologs, so not all of it need apply to this organism.
Only part of this genome's gene assignments is listed here.

Reaction sequence 1
1. 5-Phospho-alpha-D-ribose 1-diphosphate + L-Glutamine => 5-Phosphoribosylamine. 5-Phosphoribosylamine + Diphosphate + L-Glutamate <=> L-Glutamine + 5-Phospho-alpha-D-ribose 1-diphosphate + H2O (R01072, EC 2.4.2.14). Catalysed by amidophosphoribosyltransferase: purF (HU731_005975).
2. 5-Phosphoribosylamine => 5'-Phosphoribosylglycinamide. ATP + 5-Phosphoribosylamine + Glycine <=> ADP + Orthophosphate + 5'-Phosphoribosylglycinamide (R04144, EC 6.3.4.13). Catalysed by phosphoribosylamine---glycine ligase: purD (HU731_019060).
3. 5'-Phosphoribosylglycinamide => 5'-Phosphoribosyl-N-formylglycinamide. 10-Formyltetrahydrofolate + 5'-Phosphoribosylglycinamide <=> Tetrahydrofolate + 5'-Phosphoribosyl-N-formylglycinamide (R04325, EC 2.1.2.2). Catalysed by phosphoribosylglycinamide formyltransferase 1: purN (HU731_007575). Alternatively: Formate + ATP + 5'-Phosphoribosylglycinamide <=> ADP + Orthophosphate + 5'-Phosphoribosyl-N-formylglycinamide (R06974, EC 6.3.1.21). Catalysed by phosphoribosylglycinamide formyltransferase 2: purT (HU731_010320).
4. 5'-Phosphoribosyl-N-formylglycinamide => 2-(Formamido)-N1-(5'-phosphoribosyl)acetamidine. ATP + 5'-Phosphoribosyl-N-formylglycinamide + L-Glutamine + H2O <=> ADP + Orthophosphate + 2-(Formamido)-N1-(5'-phosphoribosyl)acetamidine + L-Glutamate (R04463, EC 6.3.5.3). Catalysed by phosphoribosylformylglycinamidine synthase: purL (HU731_010400).
5. 2-(Formamido)-N1-(5'-phosphoribosyl)acetamidine => Aminoimidazole ribotide. ATP + 2-(Formamido)-N1-(5'-phosphoribosyl)acetamidine <=> ADP + Orthophosphate + Aminoimidazole ribotide (R04208, EC 6.3.3.1). Catalysed by phosphoribosylformylglycinamidine cyclo-ligase: purM (HU731_007570).
6. Aminoimidazole ribotide => 5-Carboxyamino-1-(5-phospho-D-ribosyl)imidazole. ATP + Aminoimidazole ribotide + HCO3- <=> ADP + Orthophosphate + 5-Carboxyamino-1-(5-phospho-D-ribosyl)imidazole (R07404, EC 6.3.4.18). Catalysed by 5-(carboxyamino)imidazole ribonucleotide synthase: HU731_015570.
7. 5-Carboxyamino-1-(5-phospho-D-ribosyl)imidazole <=> 1-(5-Phospho-D-ribosyl)-5-amino-4-imidazolecarboxylate (R07405, EC 5.4.99.18). Catalysed by 5-(carboxyamino)imidazole ribonucleotide mutase: purE (HU731_015575).
8. 1-(5-Phospho-D-ribosyl)-5-amino-4-imidazolecarboxylate <=> 1-(5'-Phosphoribosyl)-5-amino-4-(N-succinocarboxamide)-imidazole. ATP + 1-(5-Phospho-D-ribosyl)-5-amino-4-imidazolecarboxylate + L-Aspartate <=> ADP + Orthophosphate + 1-(5'-Phosphoribosyl)-5-amino-4-(N-succinocarboxamide)-imidazole (R04591, EC 6.3.2.6). Catalysed by phosphoribosylaminoimidazole-succinocarboxamide synthase: HU731_023220.
9. 1-(5'-Phosphoribosyl)-5-amino-4-(N-succinocarboxamide)-imidazole <=> 1-(5'-Phosphoribosyl)-5-amino-4-imidazolecarboxamide. 1-(5'-Phosphoribosyl)-5-amino-4-(N-succinocarboxamide)-imidazole <=> Fumarate + 1-(5'-Phosphoribosyl)-5-amino-4-imidazolecarboxamide (R04559, EC 4.3.2.2). Catalysed by adenylosuccinate lyase: purB (HU731_000545), HU731_000550, purB (HU731_004405).
10. 1-(5'-Phosphoribosyl)-5-amino-4-imidazolecarboxamide => 1-(5'-Phosphoribosyl)-5-formamido-4-imidazolecarboxamide. 10-Formyltetrahydrofolate + 1-(5'-Phosphoribosyl)-5-amino-4-imidazolecarboxamide <=> Tetrahydrofolate + 1-(5'-Phosphoribosyl)-5-formamido-4-imidazolecarboxamide (R04560, EC 2.1.2.3). Catalysed by phosphoribosylaminoimidazolecarboxamide formyltransferase / IMP cyclohydrolase: purH (HU731_019065).
11. 1-(5'-Phosphoribosyl)-5-formamido-4-imidazolecarboxamide <=> IMP. IMP + H2O <=> 1-(5'-Phosphoribosyl)-5-formamido-4-imidazolecarboxamide (R01127, EC 3.5.4.10). Catalysed by phosphoribosylaminoimidazolecarboxamide formyltransferase / IMP cyclohydrolase: purH.

Reaction sequence 2 (genes listed for only part of it)
1. AMP => IMP. Reaction R00181.
2. IMP => Inosine. IMP + H2O <=> Inosine + Orthophosphate (R01126, EC 3.1.3.5, 3.1.3.-). Catalysed by 5'/3'-nucleotidase: surE (HU731_022460); GMP/IMP 5'-nucleotidase: yrfG (HU731_017495).
3. From the substrate of step 1: AMP => Adenosine. AMP + H2O <=> Adenosine + Orthophosphate (R00183, EC 3.1.3.5). Catalysed by 5'/3'-nucleotidase: surE.
4. Adenosine => Inosine. Adenosine + H2O <=> Inosine + Ammonia (R01560, EC 3.5.4.4). Catalysed by purine-nucleoside/S-methyl-5'-thioadenosine phosphorylase / adenosine deaminase: HU731_002390, pgeF (HU731_019960).
5. Inosine <=> Hypoxanthine. Inosine + Orthophosphate <=> Hypoxanthine + alpha-D-Ribose 1-phosphate (R01863, EC 2.4.2.1). Catalysed by purine-nucleoside/S-methyl-5'-thioadenosine phosphorylase / adenosine deaminase: HU731_002390, pgeF; purine/pyrimidine-nucleoside phosphorylase: HU731_007055.
6. Hypoxanthine => Xanthine. Hypoxanthine + NAD+ + H2O <=> Xanthine + NADH + H+ (R01768, EC 1.17.1.4). Catalysed by xanthine dehydrogenase YagR molybdenum-binding subunit: HU731_011810; xanthine dehydrogenase YagS FAD-binding subunit: HU731_011815; xanthine dehydrogenase small subunit: xdhA (HU731_008020); xanthine dehydrogenase large subunit: xdhB (HU731_008025); xanthine dehydrogenase YagT iron-sulfur-binding subunit: HU731_011820.
7. Xanthine => Urate. Xanthine + NAD+ + H2O <=> Urate + NADH + H+ (R02103, EC 1.17.1.4). Catalysed by xanthine dehydrogenase YagR molybdenum-binding subunit: HU731_011810; xanthine dehydrogenase YagS FAD-binding subunit: HU731_011815; xanthine dehydrogenase small subunit: xdhA; xanthine dehydrogenase large subunit: xdhB; xanthine dehydrogenase YagT iron-sulfur-binding subunit: HU731_011820.

Reaction sequence 3
1. IMP => Xanthosine 5'-phosphate. IMP + NAD+ + H2O <=> Xanthosine 5'-phosphate + NADH + H+ (R01130, EC 1.1.1.205). Catalysed by IMP dehydrogenase: guaB (HU731_010465).
2. Xanthosine 5'-phosphate => GMP. ATP + Xanthosine 5'-phosphate + Ammonia <=> AMP + Diphosphate + GMP (R01230, EC 6.3.5.2). Catalysed by GMP synthase (glutamine-hydrolysing): guaA (HU731_010460). Alternatively: ATP + Xanthosine 5'-phosphate + L-Glutamine + H2O <=> AMP + Diphosphate + GMP + L-Glutamate (R01231, EC 6.3.5.2). Catalysed by GMP synthase (glutamine-hydrolysing): guaA.
3. GMP <=> GDP. ATP + GMP <=> ADP + GDP (R00332, EC 2.7.4.8). Catalysed by guanylate kinase: gmk (HU731_015250).
4. GDP <=> GTP. ATP + GDP <=> ADP + GTP (R00330, EC 2.7.4.6). Catalysed by nucleoside-diphosphate kinase: ndk (HU731_010550).

Reaction sequence 4
1. IMP => N6-(1,2-Dicarboxyethyl)-AMP. GTP + IMP + L-Aspartate <=> GDP + Orthophosphate + N6-(1,2-Dicarboxyethyl)-AMP (R01135, EC 6.3.4.4). Catalysed by adenylosuccinate synthase: HU731_018640.
2. N6-(1,2-Dicarboxyethyl)-AMP => AMP. N6-(1,2-Dicarboxyethyl)-AMP <=> Fumarate + AMP (R01083, EC 4.3.2.2). Catalysed by adenylosuccinate lyase: purB, HU731_000550.
3. AMP <=> ADP. ATP + AMP <=> 2 ADP (R00127, EC 2.7.4.3). Catalysed by adenylate kinase: adk (HU731_022180).
4. ADP <=> ATP. ATP + NDP <=> ADP + Nucleoside triphosphate (R00331, EC 2.7.4.6). Catalysed by nucleoside-diphosphate kinase: ndk.

Reaction sequence 5
1. ADP => dADP. dADP + Thioredoxin disulfide + H2O <=> Thioredoxin + ADP (R02017, EC 1.17.4.1). Catalysed by ribonucleoside-diphosphate reductase alpha chain: HU731_008735; ribonucleoside-diphosphate reductase beta chain: HU731_002795, HU731_009015.
2. dADP <=> dATP. ATP + dADP <=> ADP + dATP (R01137, EC 2.7.4.6). Catalysed by nucleoside-diphosphate kinase: ndk.
3. New starting compound: GDP => dGDP. dGDP + Thioredoxin disulfide + H2O <=> GDP + Thioredoxin (R02019, EC 1.17.4.1). Catalysed by ribonucleoside-diphosphate reductase alpha chain: HU731_008735; ribonucleoside-diphosphate reductase beta chain: HU731_002795, HU731_009015.
4. dGDP <=> dGTP. ATP + dGDP <=> ADP + dGTP (R01857, EC 2.7.4.6). Catalysed by nucleoside-diphosphate kinase: ndk.
5. New starting compound: CDP => dCDP. dCDP + Thioredoxin disulfide + H2O <=> Thioredoxin + CDP (R02024, EC 1.17.4.1). Catalysed by ribonucleoside-diphosphate reductase alpha chain: HU731_008735; ribonucleoside-diphosphate reductase beta chain: HU731_002795, HU731_009015.
6. dCDP => dCTP. ATP + dCDP <=> ADP + dCTP (R02326, EC 2.7.4.6). Catalysed by nucleoside-diphosphate kinase: ndk.
7. New starting compound: UDP => dUDP. dUDP + Thioredoxin disulfide + H2O <=> Thioredoxin + UDP (R02018, EC 1.17.4.1). Catalysed by ribonucleoside-diphosphate reductase alpha chain: HU731_008735; ribonucleoside-diphosphate reductase beta chain: HU731_002795, HU731_009015.
8. dUDP => dUTP. ATP + dUDP <=> ADP + dUTP (R02331, EC 2.7.4.6). Catalysed by nucleoside-diphosphate kinase: ndk.

Reaction sequence 6
1. GMP => Guanosine. GMP + H2O <=> Guanosine + Orthophosphate (R01227, EC 3.1.3.5, 3.1.3.-). Catalysed by 5'/3'-nucleotidase: surE; GMP/IMP 5'-nucleotidase: yrfG.
2. Guanosine <=> Guanine. Guanosine + Orthophosphate <=> Guanine + alpha-D-Ribose 1-phosphate (R02147, EC 2.4.2.1). Catalysed by purine-nucleoside/S-methyl-5'-thioadenosine phosphorylase / adenosine deaminase: HU731_002390, pgeF; purine/pyrimidine-nucleoside phosphorylase: HU731_007055.
3. Guanine => Xanthine. Guanine + H2O <=> Xanthine + Ammonia (R01676, EC 3.5.4.3). Catalysed by guanine deaminase: guaD (HU731_008035).
4. Xanthine => Urate. Reaction R02103 (HU731_011810, HU731_011815, xdhA, xdhB, HU731_011820), as in step 7 of reaction sequence 2.

Reaction sequence 7 (genes listed for only part of it)
1. Xanthine => Urate. Reaction R02103 (HU731_011810, HU731_011815, xdhA, xdhB, HU731_011820), as in step 7 of reaction sequence 2.
2. Urate => 5-Hydroxyisourate. Reaction R02106 or R09514.
3. 5-Hydroxyisourate => 5-Hydroxy-2-oxo-4-ureido-2,5-dihydro-1H-imidazole-5-carboxylate. 5-Hydroxyisourate + H2O <=> 5-Hydroxy-2-oxo-4-ureido-2,5-dihydro-1H-imidazole-5-carboxylate (R06601, EC 3.5.2.17). Catalysed by 5-hydroxyisourate hydrolase: uraH (HU731_006850), uraH (HU731_017125).
4. 5-Hydroxy-2-oxo-4-ureido-2,5-dihydro-1H-imidazole-5-carboxylate => (S)-Allantoin. 5-Hydroxy-2-oxo-4-ureido-2,5-dihydro-1H-imidazole-5-carboxylate <=> (S)-Allantoin + CO2 (R06604, EC 4.1.1.97). Catalysed by 2-oxo-4-hydroxy-4-carboxy-5-ureidoimidazoline decarboxylase: uraD (HU731_006860).
5. (S)-Allantoin <=> Allantoate. (S)-Allantoin + H2O <=> Allantoate (R02425, EC 3.5.2.5). Catalysed by allantoinase: puuE (HU731_006855).
6. Allantoate <=> Urea. Allantoate + H2O <=> (S)-Ureidoglycolate + Urea (R02422, EC 3.5.3.4). Catalysed by allantoicase: alc (HU731_006865).

Further reactions
* D-Ribose 5-phosphate => 5-Phospho-alpha-D-ribose 1-diphosphate. ATP + D-Ribose 5-phosphate <=> AMP + 5-Phospho-alpha-D-ribose 1-diphosphate (R01049, EC 2.7.6.1). Catalysed by ribose-phosphate pyrophosphokinase: HU731_019710.
* 1-(5'-Phosphoribosyl)-5-amino-4-imidazolecarboxamide <=> 5-Amino-4-imidazolecarboxyamide. 1-(5'-Phosphoribosyl)-5-amino-4-imidazolecarboxamide + Diphosphate <=> 5-Amino-4-imidazolecarboxyamide + 5-Phospho-alpha-D-ribose 1-diphosphate (R04378, EC 2.4.2.7). Catalysed by adenine phosphoribosyltransferase: HU731_007935.
* AMP => Adenine. AMP + H2O <=> Adenine + D-Ribose 5-phosphate (R00182, EC 3.2.2.4). Catalysed by AMP nucleosidase: amn (HU731_012040); pyrimidine/purine-5'-nucleotide nucleosidase: ppnN (HU731_024055).
* Adenine => Hypoxanthine. Adenine + H2O <=> Hypoxanthine + Ammonia (R01244, EC 3.5.4.2). Catalysed by adenine deaminase: HU731_019340.
* Hypoxanthine => IMP. IMP + Diphosphate <=> Hypoxanthine + 5-Phospho-alpha-D-ribose 1-diphosphate (R01132, EC 2.4.2.8). Catalysed by hypoxanthine phosphoribosyltransferase: HU731_020600.
* dAMP <=> dADP. ATP + dAMP <=> ADP + dADP (R01547, EC 2.7.4.3). Catalysed by adenylate kinase: adk.
* dAMP <=> Deoxyadenosine. dAMP + H2O <=> Deoxyadenosine + Orthophosphate (R02088, EC 3.1.3.5). Catalysed by 5'/3'-nucleotidase: surE.
* AMP <=> Adenine. AMP + Diphosphate <=> Adenine + 5-Phospho-alpha-D-ribose 1-diphosphate (R00190, EC 2.4.2.7). Catalysed by adenine phosphoribosyltransferase: HU731_007935.
* Adenosine <=> Adenine. Adenosine + Orthophosphate <=> Adenine + alpha-D-Ribose 1-phosphate (R01561, EC 2.4.2.1). Catalysed by purine-nucleoside/S-methyl-5'-thioadenosine phosphorylase / adenosine deaminase: HU731_002390, pgeF; purine/pyrimidine-nucleoside phosphorylase: HU731_007055.
* Xanthine => Xanthosine 5'-phosphate. Xanthosine 5'-phosphate + Diphosphate <=> Xanthine + 5-Phospho-alpha-D-ribose 1-diphosphate (R02142, EC 2.4.2.22, 2.4.2.8). Catalysed by hypoxanthine phosphoribosyltransferase: HU731_020600; xanthine phosphoribosyltransferase: HU731_015105.
* Xanthosine 5'-phosphate => Xanthosine. Xanthosine 5'-phosphate + H2O <=> Xanthosine + Orthophosphate (R02719, EC 3.1.3.5). Catalysed by 5'/3'-nucleotidase: surE.
* Xanthosine <=> Xanthine. Xanthosine + Orthophosphate <=> Xanthine + alpha-D-Ribose 1-phosphate (R02297, EC 2.4.2.1). Catalysed by purine/pyrimidine-nucleoside phosphorylase: HU731_007055.
* (S)-Allantoin <=> (R)(-)-Allantoin (R03925, EC 5.1.99.3). Catalysed by allantoin racemase: HU731_008290.
* (S)-Ureidoglycolate <=> Urea + Glyoxylate. (S)-Ureidoglycolate <=> Glyoxylate + Urea (R00776, EC 4.3.2.3). Catalysed by ureidoglycolate lyase: HU731_006870.
* Urea => HCO3- + Ammonia. Urea + 2 H2O <=> HCO3- + 2 Ammonia (R13420, EC 3.5.1.5). Catalysed by urease subunit alpha: ureC (HU731_018910); urease subunit beta: HU731_018915; urease subunit gamma: ureA (HU731_018930).
* Carbamoyl phosphate => HCO3- + Ammonia. ATP + Ammonia + HCO3- <=> ADP + Carbamoyl phosphate + H2O (R00150, EC 2.7.2.2). Catalysed by carbamate kinase: arcC (HU731_009555).
* P1,P4-Bis(5'-adenosyl)tetraphosphate => ADP. P1,P4-Bis(5'-adenosyl)tetraphosphate + H2O <=> 2 ADP (R00125, EC 3.6.1.41). Catalysed by bis(5'-nucleosyl)-tetraphosphatase (symmetrical): HU731_013020.
* ATP => AMP. ATP + H2O <=> AMP + Diphosphate (R00087, EC 3.6.1.9). Catalysed by nucleoside triphosphate diphosphatase: mazG (HU731_007610).
* ATP => 3',5'-Cyclic AMP. ATP <=> 3',5'-Cyclic AMP + Diphosphate (R00089, EC 4.6.1.1). Catalysed by adenylate cyclase, class 1: HU731_015000.
* 3',5'-Cyclic AMP => AMP. 3',5'-Cyclic AMP + H2O <=> AMP (R00191, EC 3.1.4.53). Catalysed by 3',5'-cyclic-AMP phosphodiesterase: cpdA (HU731_018505).
* Guanine => GMP. GMP + Diphosphate <=> Guanine + 5-Phospho-alpha-D-ribose 1-diphosphate (R01229, EC 2.4.2.22, 2.4.2.8). Catalysed by hypoxanthine phosphoribosyltransferase: HU731_020600; xanthine phosphoribosyltransferase: HU731_015105.
* dGTP => dGMP. dGTP + H2O <=> dGMP + Diphosphate (R01855, EC 3.6.1.-). Catalysed by XTP/dITP diphosphohydrolase: rdgB (HU731_013975).
* dGMP <=> Deoxyguanosine. dGMP + H2O <=> Deoxyguanosine + Orthophosphate (R01968, EC 3.1.3.5). Catalysed by 5'/3'-nucleotidase: surE.
* dGMP <=> dGDP. ATP + dGMP <=> ADP + dGDP (R02090, EC 2.7.4.8). Catalysed by guanylate kinase: gmk.
* N6-Succino-2-amino-2'-deoxyadenylate => dZMP. N6-Succino-2-amino-2'-deoxyadenylate <=> dZMP + Fumarate (R12851, EC 4.3.2.2). Catalysed by adenylosuccinate lyase: purB, HU731_000550.
* dZMP => dZDP. dZMP + ATP <=> dZDP + ADP (R12852, EC 2.7.4.8). Catalysed by guanylate kinase: gmk.
* dZDP => dZTP. dZDP + ATP <=> dZTP + ADP (R12853, EC 2.7.4.6). Catalysed by nucleoside-diphosphate kinase: ndk.
* dGTP => Deoxyguanosine. dGTP + H2O <=> Deoxyguanosine + Triphosphate (R01856, EC 3.1.5.1). Catalysed by dGTPase: HU731_024645.
* GTP => GMP. GTP + H2O <=> GMP + Diphosphate (R00426, EC 3.6.1.9). Catalysed by nucleoside triphosphate diphosphatase: mazG.
* GTP => Guanosine 3'-diphosphate 5'-triphosphate. ATP + GTP <=> AMP + Guanosine 3'-diphosphate 5'-triphosphate (R00429, EC 2.7.6.5). Catalysed by GTP pyrophosphokinase: relA (HU731_007615); GTP diphosphokinase / guanosine-3',5'-bis(diphosphate) 3'-diphosphatase: spoT (HU731_015260).
* Guanosine 3'-diphosphate 5'-triphosphate <=> Guanosine 3',5'-bis(diphosphate). Guanosine 3'-diphosphate 5'-triphosphate + H2O <=> Guanosine 3',5'-bis(diphosphate) + Orthophosphate (R03409, EC 3.6.1.11, 3.6.1.40). Catalysed by exopolyphosphatase / guanosine-5'-triphosphate,3'-diphosphate pyrophosphatase: ppx (HU731_014880).
* Guanosine 3',5'-bis(diphosphate) <=> GDP. Guanosine 3',5'-bis(diphosphate) + H2O <=> GDP + Diphosphate (R00336, EC 3.1.7.2). Catalysed by GTP diphosphokinase / guanosine-3',5'-bis(diphosphate) 3'-diphosphatase: spoT.
* GTP => 3',5'-Cyclic GMP. GTP <=> 3',5'-Cyclic GMP + Diphosphate (R00434, EC 4.6.1.1). Catalysed by adenylate cyclase, class 1: HU731_015000.
* IDP <=> ITP. ATP + IDP <=> ADP + ITP (R00722, EC 2.7.4.6). Catalysed by nucleoside-diphosphate kinase: ndk.
* ITP => IMP. ITP + H2O <=> IMP + Diphosphate (R00720, EC 3.6.1.66). Catalysed by XTP/dITP diphosphohydrolase: rdgB; nucleoside triphosphate diphosphatase: mazG.
* ADP-ribose => D-Ribose 5-phosphate. ADP-ribose + H2O <=> AMP + D-Ribose 5-phosphate (R01054, EC 3.6.1.13, 3.6.1.-). Catalysed by ADP-ribose diphosphatase: HU731_018495; ADP compounds hydrolase: nudE (HU731_017500).
* alpha-D-Ribose 1-phosphate <=> D-Ribose 5-phosphate (R01057, EC 5.4.2.2). Catalysed by phosphoglucomutase: pgm (HU731_001430); phosphomannomutase / phosphoglucomutase: HU731_015215.
* XTP => Xanthosine 5'-phosphate. XTP + H2O <=> Xanthosine 5'-phosphate + Diphosphate (R02720, EC 3.6.1.66). Catalysed by XTP/dITP diphosphohydrolase: rdgB.
* dIDP <=> dITP. ATP + dIDP <=> ADP + dITP (R03530, EC 2.7.4.6). Catalysed by nucleoside-diphosphate kinase: ndk.
* dITP => 2'-Deoxyinosine 5'-phosphate. dITP + H2O <=> 2'-Deoxyinosine 5'-phosphate + Diphosphate (R03531, EC 3.6.1.66). Catalysed by XTP/dITP diphosphohydrolase: rdgB.
* 3'-AMP => Adenosine. 3'-AMP + H2O <=> Adenosine + Orthophosphate (R01562, EC 3.1.3.6). Catalysed by 5'/3'-nucleotidase: surE.
* Guanosine 3'-phosphate => Guanosine. Guanosine 3'-phosphate + H2O <=> Guanosine + Orthophosphate (R02148, EC 3.1.3.6). Catalysed by 5'/3'-nucleotidase: surE.
* Sulfate => Adenylyl sulfate. ATP + Sulfate <=> Diphosphate + Adenylyl sulfate (R00529, EC 2.7.7.4). Catalysed by bifunctional enzyme CysN/CysC: cysN (HU731_019855); sulfate adenylyltransferase subunit 2: cysD (HU731_019850).
* Adenylyl sulfate => 3'-Phosphoadenylyl sulfate. ATP + Adenylyl sulfate <=> ADP + 3'-Phosphoadenylyl sulfate (R00509, EC 2.7.1.25). Catalysed by bifunctional enzyme CysN/CysC: cysN.

This pathway is Purine metabolism - Pseudomonas salmasensis.
KEGG pathway psam00230
Class: Metabolism > Nucleotide metabolism

Modules complete in this genome
* De novo purine biosynthesis, PRPP + glutamine => IMP (M00048)
* Adenine ribonucleotide biosynthesis, IMP => ADP,ATP (M00049)
* Guanine ribonucleotide biosynthesis, IMP => GDP,GTP (M00050)
* Deoxyribonucleotide biosynthesis, ADP/GDP/CDP/UDP => dATP/dGTP/dCTP/dUTP (M00053)
* PRPP biosynthesis, ribose-5P => PRPP (M00005)
* Guanine ribonucleotide degradation, GMP => Urate (M00959)
* Adenine ribonucleotide degradation, AMP => Urate (M00958)
